Cysteine Metabolism in Dokdonia pacifica DSM 25597
Subsystem of EMBL GEMs Dokdonia pacifica DSM 25597, a genome-scale metabolic model of Dokdonia pacifica DSM 25597. It holds 13 reactions and 24 genes.
The model file names no subsystems; reactions are grouped by the subsystem or pathway that their identifiers have in BiGG, VMH, KEGG or MetaCyc, so a group may be only a fragment of its pathway.

- Cys-Gly + H2O → L-Cysteine + Glycine in the cytosol. Alanyl aminopeptidase (cys-gly) (EC 3.4.13.18), encoded by WP_089370305.1 or WP_089372592.1 or WP_089372927.1 or WP_089374109.1.
- O-Acetyl-L-serine + Reduced thioredoxin + Thiosulfate ⇌ Acetate + L-Cysteine + H+ + Sulfite + Oxidized thioredoxin in the cytosol. Cysteine synthase  Thiosulfate (EC 2.5.1.47, 2.5.1.49, 4.2.99.8), no gene assigned.
- L-Cysteine + H2O → Hydrogen sulfide + Ammonium + Pyruvate in the cytosol. Cysteine Desulfhydrase (EC 4.4.1.8), encoded by WP_089369494.1 or WP_089370409.1 or WP_089371935.1.
- O-Acetyl-L-serine + Hydrogen sulfide → Acetate + L-Cysteine + H+ in the cytosol. Cysteine synthase (EC 2.5.1.65), encoded by WP_089371932.1 or WP_089371945.1.
- L-Cysteine → L-Alanine + Sulfur in the cytosol. Cysteine desulfurase, encoded by WP_089372592.1.
- 2-Oxoglutarate + L-Cysteine ⇌ L-Glutamate + Mercaptopyruvate in the cytosol. Cysteine transaminase (EC 2.6.1.3), encoded by WP_089373107.1.
- ATP + GTP + H2O + Sulfate → Adenosine 5'-phosphosulfate + GDP + Phosphate + Diphosphate in the cytosol. Sulfate adenyltransferase (EC 2.7.7.4), encoded by WP_089373345.1 or (WP_089373088.1 and WP_089373089.1).
- Adenosine 5'-phosphosulfate + ATP → ADP + H+ + 3'-Phosphoadenylyl sulfate in the cytosol. Adenylyl-sulfate kinase (EC 2.7.1.25), encoded by WP_089372945.1 or WP_089373090.1 or (WP_089373088.1 and WP_089373089.1).
- 3'-Phosphoadenylyl sulfate + Reduced thioredoxin → 2 H+ + Adenosine 3',5'-bisphosphate + Sulfite + Oxidized thioredoxin in the cytosol. Phosphoadenylyl-sulfate reductase (thioredoxin) (EC 1.8.4.8), encoded by WP_089370053.1 or WP_089371937.1 or (WP_089369633.1 and WP_089371937.1) or (WP_089370053.1 and WP_089371937.1) or (WP_089371580.1 and WP_089371937.1).
- H2O + Adenosine 3',5'-bisphosphate → AMP + Phosphate in the cytosol. 3',5'-bisphosphate nucleotidase (EC 3.1.3.7), encoded by WP_089373091.1 or WP_089373819.1.
- Acetyl-CoA + L-Serine ⇌ O-Acetyl-L-serine + CoA in the cytosol. Serine O-acetyltransferase (EC 2.3.1.30), encoded by WP_089369915.1 or WP_089370946.1 or WP_089371944.1.
- O-Acetyl-L-serine + Thiosulfate → Acetate + S-Sulfo-L-cysteine in the cytosol. O-acetyl-L-serine sulfhydrylase (EC 2.5.1.47), encoded by WP_089371945.1.
- 2 Reduced glutathione + S-Sulfo-L-cysteine → L-Cysteine + Oxidized glutathione + H+ + Sulfite in the cytosol. S-sulfo-L-cysteine sulfite lyase, no gene assigned.